# fluoxetine pharmacodynamics pathway

Organism: Canis lupus familiaris
Source: Rat Genome Database Pathway Ontology annotations
Evidence codes: ISO sequence orthology

The pathway of fluoxetine-target interaction and of the biochemical or physiological responses to drug. The drug is used in the treatment of major depressive disorders and its effect results from selective inhibition of serotonin reuptake. Genetic variations can cause differences in the response of the organism to the drug.

Genes annotated directly: ISO from SMPDB (32):
ADRA1A, ATP1A1, ATP1A3, ATP1A4, ATP1B1, ATP1B2, ATP1B3, ATP1B4, CACNA1A, CACNA2D2, CACNB1, CHRNA4, CHRNB2, CYP2C41, CYP2D15, CYP3A4, DRD1, FXYD2, GRIN1, GRIN2A, GRIN3A, HTR1A, KCND2, KCNIP2, OPRM1,
PCSK2, POMC, SCN10A, SCN1B, SLC6A2, SLC6A3, SLC6A4

Identifier: PW:0002030
Parent terms: is a fluoxetine drug pathway
